Pathway: alpha-Linolenic acid metabolism - Caldimonas aquatica
KEGG pathway saqa00592
Organism: Caldimonas aquatica (Prokaryotes > Bacteria > Betaproteobacteria > Caldimonas)
Genes are placed on KEGG's reference pathway by orthology. The organism may not use every step.
Class: Metabolism > Lipid metabolism

[Reactions]
- 3-Oxo-OPC8-CoA => OPC6-CoA. OPC6-CoA + Acetyl-CoA <=> CoA + 3-Oxo-OPC8-CoA (R07891, EC 2.3.1.16). Catalysed by acetyl-CoA acyltransferase: OMP39_02545.
- 3-Oxo-OPC6-CoA => OPC4-CoA. OPC4-CoA + Acetyl-CoA <=> CoA + 3-Oxo-OPC6-CoA (R07895, EC 2.3.1.16). Catalysed by acetyl-CoA acyltransferase: OMP39_02545.
- 3-Oxo-OPC4-CoA => (+)-7-Isojasmonic acid CoA. (+)-7-Isojasmonic acid CoA + Acetyl-CoA <=> CoA + 3-Oxo-OPC4-CoA (R07899, EC 2.3.1.16). Catalysed by acetyl-CoA acyltransferase: OMP39_02545.
